Menaquinone biosynthesis in Sediminibacterium goheungense

Class: Quinol/quinone metabolism. Proteins placed by automatic annotation (unreviewed entries).

Sub-pathway: menaquinol from 1,4-dihydroxy-2-naphthoate
Step 2 of 2: demethylmenaquinone methyltransferase (EC 2.1.1.163). Genes: menG (BC659_2107, A0A4R6IY29)
  a 2-demethylmenaquinol + S-adenosyl-L-methionine = a menaquinol + S-adenosyl-L-homocysteine + H(+) [RHEA:42640]

Not placed at a step:
Member: futalosine hydrolase (EC 3.2.2.26). Genes: mqnB (BC659_2478, A0A4R6IWR2)
  futalosine + H2O = dehypoxanthine futalosine + hypoxanthine [RHEA:25904]
Member: aminodeoxyfutalosine synthase (EC 2.5.1.120). Genes: mqnE (BC659_0212, A0A4R6J089)
  3-[(1-carboxyvinyl)-oxy]benzoate + S-adenosyl-L-methionine + H2O = 6-amino-6-deoxyfutalosine + hydrogencarbonate + L-methionine + H(+) [RHEA:33075]
Member: 5,8-dihydroxy-2-naphthoate synthase (EC 4.1.99.29). Genes: mqnD (BC659_2477, A0A4V3C4S9)
  cyclic dehypoxanthinylfutalosinate = 1,4-dihydroxy-6-naphthoate + dihydroxyacetone [RHEA:33087]
Member: chorismate dehydratase (EC 4.2.1.151). Genes: mqnA (BC659_2790, A0A4R6IV70)
  chorismate = 3-[(1-carboxyvinyl)-oxy]benzoate + H2O [RHEA:40051]
